Organism: Caldithrix abyssi DSM 13497. Proteins placed by automatic annotation (unreviewed entries).

Sub-pathway: malonyl-CoA from acetyl-CoA
Step 1 of 1: biotin carboxylase (EC 6.3.4.14). Genes: Calab_3241 (H1XV12)
  N(6)-biotinyl-L-lysyl-[protein] + hydrogencarbonate + ATP = N(6)-carboxybiotinyl-L-lysyl-[protein] + ADP + phosphate + H(+) [RHEA:13501]
Step 1 of 1: acetyl-CoA carboxytransferase (EC 2.1.3.15). Genes: accA (Calab_1391, H1XP22), accD (Calab_0770, H1XTH6)
  N(6)-carboxybiotinyl-L-lysyl-[protein] + acetyl-CoA = N(6)-biotinyl-L-lysyl-[protein] + malonyl-CoA [RHEA:54728]

Not placed at a step:
Other members. Genes: Calab_2210 (H1XWI2)

Pathway: malonyl-CoA biosynthesis (lipid metabolism) in Caldithrix abyssi DSM 13497.
